lrrtm3
Organism: Xenopus tropicalis

Ligands in cell-cell communication lists:
1. nrxn1: listed by ConnectomeDB2025; inferred from the human pair; PMID 26776509